Organism: Pseudonocardia oroxyli. Proteins placed by automatic annotation (unreviewed entries).

Member: glycine hydroxymethyltransferase (EC 2.1.2.1). Genes: glyA (SAMN05216377_104105, A0A1G7JN34), glyA (SAMN05216377_106161, A0A1G7N7Z9)
  (6R)-5,10-methylene-5,6,7,8-tetrahydrofolate + glycine + H2O = (6S)-5,6,7,8-tetrahydrofolate + L-serine [RHEA:15481]
Member: methylenetetrahydrofolate reductase (NADH) (EC 1.5.1.54); methylenetetrahydrofolate reductase [NAD(P)H] (EC 1.5.1.20). Genes: SAMN05216377_101427 (A0A1G7EMZ4)
  (6S)-5-methyl-5,6,7,8-tetrahydrofolate + NAD(+) = (6R)-5,10-methylene-5,6,7,8-tetrahydrofolate + NADH + H(+) [RHEA:19821]
Member: methylenetetrahydrofolate dehydrogenase (NADP(+)) (EC 1.5.1.5); methenyltetrahydrofolate cyclohydrolase (EC 3.5.4.9). Genes: folD (SAMN05216377_107174, A0A1G7PMQ2)
  (6R)-5,10-methylene-5,6,7,8-tetrahydrofolate + NADP(+) = (6R)-5,10-methenyltetrahydrofolate + NADPH [RHEA:22812]
  (6R)-5,10-methenyltetrahydrofolate + H2O = (6R)-10-formyltetrahydrofolate + H(+) [RHEA:23700]
Other members. Genes: SAMN05216377_105176 (A0A1G7LV73)

Pathway: tetrahydrofolate interconversion (one-carbon metabolism) in Pseudonocardia oroxyli.
